Organism: Homo sapiens

Components:
- TAF4 (Transcription initiation factor TFIID subunit 4, UniProt O00268)
- TAF1 (Transcription initiation factor TFIID subunit 1, UniProt P21675)
- TAF6 (Transcription initiation factor TFIID subunit 6, UniProt P49848)
- TAF10 (Transcription initiation factor TFIID subunit 10, UniProt Q12962)
- TAF5 (Transcription initiation factor TFIID subunit 5, UniProt Q15542)
- TAF13 (Transcription initiation factor TFIID subunit 13, UniProt Q15543)
- TAF11 (Transcription initiation factor TFIID subunit 11, UniProt Q15544)
- TAF7 (Transcription initiation factor TFIID subunit 7, UniProt Q15545)
- TAF12 (Transcription initiation factor TFIID subunit 12, UniProt Q16514)
- TAF9 (Transcription initiation factor TFIID subunit 9, UniProt Q16594)
- TAF7L (Transcription initiation factor TFIID subunit 7-like, UniProt Q5H9L4)
- TAF3 (Transcription initiation factor TFIID subunit 3, UniProt Q5VWG9)
- TAF2 (Transcription initiation factor TFIID subunit 2, UniProt Q6P1X5)
- TAF8 (Transcription initiation factor TFIID subunit 8, UniProt Q7Z7C8)
- TAF4B (Transcription initiation factor TFIID subunit 4B, UniProt Q92750)
- SPATA25 (Spermatogenesis-associated protein 25, UniProt Q9BR10)
- TAF9B (Transcription initiation factor TFIID subunit 9B, UniProt Q9HBM6)

hu.MAP: huMAP3_00288.1
Evidence: machine learning method evidence used in automatic assertion (ECO:0008004)

Complex: Predicted complex SPATA25-TAF1-TAF10-TAF11 and others
Complex Portal accession: CPX-16622